L-proline biosynthesis in Flagellimonas pacifica

Class: Amino-acid biosynthesis. Proteins placed by automatic annotation (unreviewed entries).

Sub-pathway: L-glutamate 5-semialdehyde from L-glutamate
Step 1 of 2: glutamate 5-kinase (EC 2.7.2.11). Genes: proB (SAMN06265377_0200, A0A285MBK6)
  L-glutamate + ATP = L-glutamyl 5-phosphate + ADP [RHEA:14877]
Step 2 of 2: glutamate-5-semialdehyde dehydrogenase (EC 1.2.1.41). Genes: proA (SAMN06265377_0199, A0A285MBM1)
  L-glutamate 5-semialdehyde + phosphate + NADP(+) = L-glutamyl 5-phosphate + NADPH + H(+) [RHEA:19541]

Sub-pathway: L-proline from L-glutamate 5-semialdehyde
Step 1 of 1: pyrroline-5-carboxylate reductase (EC 1.5.1.2). Genes: proC (SAMN06265377_0197, A0A285MDJ5)
  L-proline + NAD(+) = (S)-1-pyrroline-5-carboxylate + NADH + 2 H(+) [RHEA:14105]
  L-proline + NADP(+) = (S)-1-pyrroline-5-carboxylate + NADPH + 2 H(+) [RHEA:14109]

Not placed at a step:
Other members. Genes: SAMN06265377_1186 (A0A285MV81)
